EMBL GEMs Saccharomonospora xinjiangensis XJ 54: Vitamins and Cofactor Biosynthesis
Organism: Saccharomonospora xinjiangensis XJ 54
7 reactions and 5 genes.
The model file names no subsystems; reactions are grouped by the subsystem or pathway that their identifiers have in BiGG, VMH, KEGG or MetaCyc, so a group may be only a fragment of its pathway.

1. Acyl Carrier Protein Synthase, EC 3.6.1.-
   Coenzyme A + H2O => 2 H+ + Pantetheine 4'-phosphate + Adenosine 3',5'-bisphosphate  (cytosol)
   Genes: WP_006238850.1

2. Hydroxymethylpyrimidine kinase (CTP)
   4-Amino-5-hydroxymethyl-2-methylpyrimidine + CTP => 4-Amino-2-methyl-5-phosphomethylpyrimidine + CDP + H+  (cytosol)
   Genes: WP_006239008.1

3. Hydroxymethylpyrimidine kinase (UTP)
   4-Amino-5-hydroxymethyl-2-methylpyrimidine + UTP => 4-Amino-2-methyl-5-phosphomethylpyrimidine + H+ + UDP  (cytosol)
   Genes: WP_006239008.1

4. Hydroxymethylpyrimidine kinase (GTP)
   4-Amino-5-hydroxymethyl-2-methylpyrimidine + GTP => 4-Amino-2-methyl-5-phosphomethylpyrimidine + GDP + H+  (cytosol)
   Genes: WP_006239008.1

5. 2C-methyl-D-erythritol 2,4 cyclodiphosphate dehydratase
   2-C-methyl-D-erythritol 2,4-cyclodiphosphate + H+ + Ferredoxin (reduced form 4:2) => 1-hydroxy-2-methyl-2-(E)-butenyl 4-diphosphate + H2O + Ferredoxin (oxidized form 4:2)  (cytosol)
   Genes: WP_006237349.1

6. Phosphopantothenate-cysteine ligase, EC 6.3.2.5
   D-4'-Phosphopantothenate + CTP + L-Cysteine => N-((R)-4-Phosphopantothenoyl)-L-cysteine + CDP + H+ + Phosphate  (cytosol)
   Genes: WP_006236670.1

7. Protoporphyrinogen oxidase (anaerobic, FAD)
   3 Flavin adenine dinucleotide oxidized + Protoporphyrinogen IX => 3 Flavin adenine dinucleotide reduced + Protoporphyrin  (cytosol)
   Genes: WP_006240614.1

Genes: WP_006238850.1, WP_006239008.1, WP_006237349.1, WP_006236670.1, WP_006240614.1